Photosynthesis > calvin cycle > ribulose-1,5-bisphosphat carboxylase/oxygenase (RuBisCo) activity > RuBisCo heterodimer > large subunit
Erigeron canadensis, MapMan bin assignment (PLAZA 5.0)

Identifier: 1.2.1.1.1
Parent bin: Photosynthesis > calvin cycle > ribulose-1,5-bisphosphat carboxylase/oxygenase (RuBisCo) activity > RuBisCo heterodimer

Genes assigned to this bin (4):
ECA074G0012, ECA054G0004, ECA077G0002, ECA236G4871
